# Aminoacyl-tRNA biosynthesis - Gordonia otitidis
KEGG pathway goi00970
Organism: Gordonia otitidis (Prokaryotes > Bacteria > Actinomycetota > Gordonia)
Derived from the reference map by orthology, which does not show that the pathway is active here.
Class: Genetic Information Processing > Translation

[Reactions]
* L-Tyrosine => L-Tyrosyl-tRNA(Tyr). ATP + L-Tyrosine + tRNA(Tyr) <=> AMP + Diphosphate + L-Tyrosyl-tRNA(Tyr) (R02918, EC 6.1.1.1). Catalysed by tyrosyl-tRNA synthetase: tyrS (LK459_20150).
* L-Alanine => L-Alanyl-tRNA. ATP + L-Alanine + tRNA(Ala) <=> AMP + Diphosphate + L-Alanyl-tRNA (R03038, EC 6.1.1.7). Catalysed by alanyl-tRNA synthetase: alaS (LK459_22270).
* L-Arginine => L-Arginyl-tRNA(Arg). ATP + L-Arginine + tRNA(Arg) <=> AMP + Diphosphate + L-Arginyl-tRNA(Arg) (R03646, EC 6.1.1.19). Catalysed by arginyl-tRNA synthetase: argS (LK459_01195).
* L-Asparaginyl-tRNA(Asn) => L-Aspartyl-tRNA(Asn). L-Asparaginyl-tRNA(Asn) + L-Glutamate + Orthophosphate + ADP <=> L-Aspartyl-tRNA(Asn) + L-Glutamine + ATP + H2O (R04212, EC 6.3.5.6). Catalysed by aspartyl-tRNA(Asn)/glutamyl-tRNA(Gln) amidotransferase subunit A: LK459_13175, gatA (LK459_18185); aspartyl-tRNA(Asn)/glutamyl-tRNA(Gln) amidotransferase subunit B: gatB (LK459_18220); aspartyl-tRNA(Asn)/glutamyl-tRNA(Gln) amidotransferase subunit C: gatC (LK459_18180).
* L-Cysteine => L-Cysteinyl-tRNA(Cys). ATP + L-Cysteine + tRNA(Cys) <=> AMP + Diphosphate + L-Cysteinyl-tRNA(Cys) (R03650, EC 6.1.1.16). Catalysed by cysteinyl-tRNA synthetase: cysS (LK459_14030).
* Glutaminyl-tRNA => L-Glutamyl-tRNA(Gln). Glutaminyl-tRNA + L-Glutamate + Orthophosphate + ADP <=> L-Glutamyl-tRNA(Gln) + L-Glutamine + ATP + H2O (R03905, EC 6.3.5.7). Catalysed by aspartyl-tRNA(Asn)/glutamyl-tRNA(Gln) amidotransferase subunit A: LK459_13175, gatA; aspartyl-tRNA(Asn)/glutamyl-tRNA(Gln) amidotransferase subunit B: gatB; aspartyl-tRNA(Asn)/glutamyl-tRNA(Gln) amidotransferase subunit C: gatC.
* Glycine => Glycyl-tRNA(Gly). ATP + Glycine + tRNA(Gly) <=> AMP + Diphosphate + Glycyl-tRNA(Gly) (R03654, EC 6.1.1.14). Catalysed by glycyl-tRNA synthetase: LK459_18700.
* L-Histidine => L-Histidyl-tRNA(His). ATP + L-Histidine + tRNA(His) <=> AMP + Diphosphate + L-Histidyl-tRNA(His) (R03655, EC 6.1.1.21). Catalysed by histidyl-tRNA synthetase: hisS (LK459_22325).
* L-Isoleucine => L-Isoleucyl-tRNA(Ile). ATP + L-Isoleucine + tRNA(Ile) <=> AMP + Diphosphate + L-Isoleucyl-tRNA(Ile) (R03656, EC 6.1.1.5). Catalysed by isoleucyl-tRNA synthetase: ileS (LK459_19480).
* L-Leucine => L-Leucyl-tRNA. ATP + L-Leucine + tRNA(Leu) <=> AMP + Diphosphate + L-Leucyl-tRNA (R03657, EC 6.1.1.4). Catalysed by leucyl-tRNA synthetase: leuS (LK459_09515).
* L-Lysine => L-Lysyl-tRNA. ATP + L-Lysine + tRNA(Lys) <=> AMP + Diphosphate + L-Lysyl-tRNA (R03658, EC 6.1.1.6). Catalysed by lysyl-tRNA synthetase, class II: lysX (LK459_08315), lysS (LK459_13605).
* L-Methionine => L-Methionyl-tRNA. ATP + L-Methionine + tRNA(Met) <=> AMP + Diphosphate + L-Methionyl-tRNA (R03659, EC 6.1.1.10). Catalysed by methionyl-tRNA synthetase: metG (LK459_03380).
* L-Methionyl-tRNA + 10-Formyltetrahydrofolate <=> Tetrahydrofolate + N-Formylmethionyl-tRNA (R03940, EC 2.1.2.9). Catalysed by methionyl-tRNA formyltransferase: fmt (LK459_22120).
* L-Phenylalanine => L-Phenylalanyl-tRNA(Phe). ATP + L-Phenylalanine + tRNA(Phe) <=> AMP + Diphosphate + L-Phenylalanyl-tRNA(Phe) (R03660, EC 6.1.1.20). Catalysed by phenylalanyl-tRNA synthetase alpha chain: pheS (LK459_20090); phenylalanyl-tRNA synthetase beta chain: pheT (LK459_20095).
* L-Proline => L-Prolyl-tRNA(Pro). ATP + L-Proline + tRNA(Pro) <=> AMP + Diphosphate + L-Prolyl-tRNA(Pro) (R03661, EC 6.1.1.15). Catalysed by prolyl-tRNA synthetase: LK459_23125.
* L-Serine => L-Seryl-tRNA(Ser). ATP + L-Serine + tRNA(Ser) <=> AMP + Diphosphate + L-Seryl-tRNA(Ser) (R03662, EC 6.1.1.11). Catalysed by seryl-tRNA synthetase: serS (LK459_08085).
* L-Threonine => L-Threonyl-tRNA(Thr). ATP + L-Threonine + tRNA(Thr) <=> AMP + Diphosphate + L-Threonyl-tRNA(Thr) (R03663, EC 6.1.1.3). Catalysed by threonyl-tRNA synthetase: thrS (LK459_22455).
* L-Tryptophan => L-Tryptophanyl-tRNA(Trp). ATP + L-Tryptophan + tRNA(Trp) <=> AMP + Diphosphate + L-Tryptophanyl-tRNA(Trp) (R03664, EC 6.1.1.2). Catalysed by tryptophanyl-tRNA synthetase: trpS (LK459_01875).
* L-Valine => L-Valyl-tRNA(Val). ATP + L-Valine + tRNA(Val) <=> AMP + Diphosphate + L-Valyl-tRNA(Val) (R03665, EC 6.1.1.9). Catalysed by valyl-tRNA synthetase: LK459_00470.
* L-Aspartate => L-Aspartyl-tRNA(Asp). tRNA(Asp) + L-Aspartate + ATP <=> L-Aspartyl-tRNA(Asp) + Diphosphate + AMP (R05577, EC 6.1.1.12). Catalysed by aspartyl-tRNA synthetase: aspS (LK459_22305).
* L-Glutamate => L-Glutamyl-tRNA(Glu). tRNA(Glu) + L-Glutamate + ATP <=> L-Glutamyl-tRNA(Glu) + Diphosphate + AMP (R05578, EC 6.1.1.17). Catalysed by glutamyl-tRNA synthetase: gluQRS (LK459_07210), gltX (LK459_18305).
* L-Serine => L-Seryl-tRNA(Sec). ATP + L-Serine + tRNA(Sec) <=> AMP + Diphosphate + L-Seryl-tRNA(Sec) (R08218, EC 6.1.1.11). Catalysed by seryl-tRNA synthetase: serS.
* L-Seryl-tRNA(Sec) => L-Selenocysteinyl-tRNA(Sec). L-Seryl-tRNA(Sec) + Selenophosphoric acid <=> L-Selenocysteinyl-tRNA(Sec) + Orthophosphate (R08219, EC 2.9.1.1). Catalysed by L-seryl-tRNA(Ser) seleniumtransferase: selA (LK459_04630).

[Other genes on the map]
* LK459_03530: tRNA-Ala [K14218]
* LK459_17270: tRNA-Ala [K14218]
* LK459_09300: tRNA-Ala [K14218]
* LK459_01205: tRNA-Arg [K14219]
* LK459_07305: tRNA-Arg [K14219]
* LK459_00620: tRNA-Arg [K14219]
* LK459_03970: tRNA-Arg [K14219]
* LK459_18740: tRNA-Asn [K14220]
* LK459_04595: tRNA-Asp [K14221]
* LK459_22505: tRNA-Cys [K14222]
* LK459_18310: tRNA-Gln [K14223]
* LK459_03165: tRNA-Gln [K14223]
* LK459_04600: tRNA-Glu [K14224]
* LK459_18315: tRNA-Glu [K14224]
* LK459_22500: tRNA-Gly [K14225]
* LK459_11745: tRNA-Gly [K14225]
* LK459_00505: tRNA-Gly [K14225]
* LK459_00670: tRNA-His [K14226]
* LK459_09305: tRNA-Ile [K14227]
* LK459_02620: tRNA-Leu [K14228]
* LK459_00810: tRNA-Leu [K14228]
* LK459_19905: tRNA-Leu [K14228]
* LK459_09215: tRNA-Leu [K14228]
* LK459_21640: tRNA-Leu [K14228]
* LK459_00705: tRNA-Lys [K14229]
* LK459_04605: tRNA-Lys [K14229]
* LK459_14825: tRNA-Met [K14230]
* LK459_18735: tRNA-Ile [K14230]
* LK459_17030: tRNA-Met [K14230]
* LK459_04590: tRNA-Phe [K14231]
* LK459_20250: tRNA-Pro [K14232]
* LK459_00500: tRNA-Pro [K14232]
* LK459_06795: tRNA-Pro [K14232]
* LK459_07250: tRNA-Ser [K14233]
* LK459_07625: tRNA-Ser [K14233]
* LK459_07310: tRNA-Ser [K14233]
* LK459_07185: tRNA-Ser [K14233]
* LK459_06480: tRNA-Thr [K14234]
* LK459_05625: tRNA-Thr [K14234]
* LK459_14820: tRNA-Thr [K14234]
* LK459_14860: tRNA-Trp [K14235]
* LK459_14815: tRNA-Tyr [K14236]
* LK459_22510: tRNA-Val [K14237]
* LK459_22495: tRNA-Val [K14237]
* LK459_18945: tRNA-Val [K14237]
* LK459_04635: tRNA-Sec [K14238]
